Organism: Pedococcus cremeus. Proteins placed by automatic annotation (unreviewed entries).

Sub-pathway: 2-oxobutanoate from pyruvate
Step 1 of 3: (R)-citramalate synthase (EC 2.3.3.21). Genes: SAMN05216199_0901 (A0A1H9R939)
  pyruvate + acetyl-CoA + H2O = (3R)-citramalate + CoA + H(+) [RHEA:19045]

Sub-pathway: L-isoleucine from 2-oxobutanoate
Step 1 of 4: acetolactate synthase (EC 2.2.1.6). Genes: SAMN05216199_0911 (A0A1H9R9P8), SAMN05216199_0912 (A0A1H9RCB7)
  2 pyruvate + H(+) = (2S)-2-acetolactate + CO2 [RHEA:25249]
Step 2 of 4: ketol-acid reductoisomerase (NADP(+)) (EC 1.1.1.86); ketol-acid reductoisomerase [NAD(P)(+)] (EC 1.1.1.383). Genes: ilvC (SAMN05216199_0910, A0A1H9RA50)
  (2R)-2,3-dihydroxy-3-methylbutanoate + NADP(+) = (2S)-2-acetolactate + NADPH + H(+) [RHEA:22068]
  (2R,3R)-2,3-dihydroxy-3-methylpentanoate + NADP(+) = (S)-2-ethyl-2-hydroxy-3-oxobutanoate + NADPH + H(+) [RHEA:13493]
Step 3 of 4: dihydroxy-acid dehydratase (EC 4.2.1.9). Genes: ilvD (SAMN05216199_0913, A0A1H9RAP8)
  (2R,3R)-2,3-dihydroxy-3-methylpentanoate = (S)-3-methyl-2-oxopentanoate + H2O [RHEA:27694]
  (2R)-2,3-dihydroxy-3-methylbutanoate = 3-methyl-2-oxobutanoate + H2O [RHEA:24809]
Step 4 of 4: branched-chain-amino-acid transaminase (EC 2.6.1.42). Genes: SAMN05216199_0903 (A0A1H9R9B2)
  L-isoleucine + 2-oxoglutarate = (S)-3-methyl-2-oxopentanoate + L-glutamate [RHEA:24801]
  L-valine + 2-oxoglutarate = 3-methyl-2-oxobutanoate + L-glutamate [RHEA:24813]
  L-leucine + 2-oxoglutarate = 4-methyl-2-oxopentanoate + L-glutamate [RHEA:18321]

Pathway: L-isoleucine biosynthesis (amino-acid biosynthesis) in Pedococcus cremeus.
